One subsystem of EMBL GEMs Bacillus akibai JCM 9157, a genome-scale metabolic model of Bacillus akibai JCM 9157: 3 reactions and 2 genes.
The model file names no subsystems; reactions are grouped by the subsystem or pathway that their identifiers have in BiGG, VMH, KEGG or MetaCyc, so a group may be only a fragment of its pathway.

1. Dihydropyrimidinase (5,6-dihydrouracil), EC 3.5.2.2
   5,6-dihydrouracil + H2O => H+ + N-Carbamoyl-beta-alanine  (cytosol)

2. B-ureidopropionase, EC 3.5.1.6
   2 H+ + H2O + N-Carbamoyl-beta-alanine => Beta-Alanine + CO2 + Ammonium  (cytosol)
   Genes: WP_035667402.1

3. Dihydrouracil dehydrogenase (NADP), EC 1.3.1.2
   5,6-dihydrouracil + NADP+ <=> H+ + NADPH + Uracil  (cytosol)
   Genes: WP_035664571.1

Genes: WP_035664571.1, WP_035667402.1

Subsystem: Pyrimidine catabolism